Organism: Mus musculus
Source: Rat Genome Database disease ontology annotations
Evidence codes: ISO sequence orthology

Genes annotated directly (1):
- Gpi1 (glucose-6-phosphate isomerase 1): ISO from OMIM; ISO from ClinVar PMID:10916680

Disease: congenital nonspherocytic hemolytic anemia 4
A congenital nonspherocytic hemolytic anemia that has material basis in homozygous or compound heterozygous mutation in the PHI gene (GPI) on chromosome 19q13.
Identifier: DOID:0051005
Synonyms: CNSHA4; DISORDER OF GLYCOLYSIS; GPI-RELATED CONDITION; HEMOLYTIC ANEMIA DUE TO GLUCOPHOSPHATE ISOMERASE DEFICIENCY; Nonspherocytic Hemolytic Anemia due to Glucose Phosphate Isomerase Deficiency
Parent terms: is a autosomal recessive disease; is a congenital nonspherocytic hemolytic anemia; is a inherited metabolic disorder
